# Lipopolysaccharide biosynthesis - Yersinia enterocolitica FORC_002
KEGG pathway yef00540
Organism: Yersinia enterocolitica FORC_002 (Prokaryotes > Bacteria > Enterobacteria > Yersinia)
The steps and any description are KEGG's general ones. This genome's genes are matched to them by orthology.
Class: Metabolism > Glycan biosynthesis and metabolism

Lipopolysaccharide (LPS) is the major component of the outer membrane of Gram-negative bacteria consisting of three domains: a hydrophobic anchor called lipid A, a non-repeating core oligosaccharide (OS) and a repetitive glycan polymer called O-antigen or O-polysaccharide (O-PS). The enzymes for the biosynthesis of lipid A are well conserved among Gram-negative bacterial species. The core OS connecting lipid A with O-antigen is divided into inner and outer parts. Five core types, K-12 and R1-R4, are identified in Escherichia coli, with the common inner part composed of Kdo (ketodeoxyoctulosonic acid) and Hep (heptose) residues and the outer part made of various sugar residues. O-antigen is the most variable part used for serotyping of pathogenic Escherichia coli, where about 170 types are known. All three domains are involved in toxicity, pathogenicity, antimicrobial resistance and other activities.

KDO2-lipid A biosynthesis, Raetz pathway, LpxL-LpxM type (module M00060, complete in this genome)
1. UDP-N-acetyl-alpha-D-glucosamine => UDP-3-O-(3-hydroxytetradecanoyl)-N-acetylglucosamine. (3R)-3-Hydroxytetradecanoyl-[acyl-carrier protein] + UDP-N-acetyl-alpha-D-glucosamine <=> Acyl-carrier protein + UDP-3-O-(3-hydroxytetradecanoyl)-N-acetylglucosamine (R04567, EC 2.3.1.129). Catalysed by UDP-N-acetylglucosamine acyltransferase: FORC2_0878, FORC2_1898.
2. UDP-3-O-(3-hydroxytetradecanoyl)-N-acetylglucosamine => UDP-3-O-(3-hydroxytetradecanoyl)-D-glucosamine. UDP-3-O-(3-hydroxytetradecanoyl)-N-acetylglucosamine + H2O <=> UDP-3-O-(3-hydroxytetradecanoyl)-D-glucosamine + Acetate (R04587, EC 3.5.1.108). Catalysed by UDP-3-O-[3-hydroxymyristoyl] N-acetylglucosamine deacetylase: FORC2_3419.
3. UDP-3-O-(3-hydroxytetradecanoyl)-D-glucosamine => UDP-2,3-bis(3-hydroxytetradecanoyl)glucosamine. UDP-3-O-(3-hydroxytetradecanoyl)-D-glucosamine + (3R)-3-Hydroxytetradecanoyl-[acyl-carrier protein] <=> UDP-2,3-bis(3-hydroxytetradecanoyl)glucosamine + Acyl-carrier protein (R04550, EC 2.3.1.191). Catalysed by UDP-3-O-[3-hydroxymyristoyl] glucosamine N-acyltransferase: FORC2_0876.
4. UDP-2,3-bis(3-hydroxytetradecanoyl)glucosamine => Lipid X. UDP-2,3-bis(3-hydroxytetradecanoyl)glucosamine + H2O <=> UMP + Lipid X (R04549, EC 3.6.1.54). Catalysed by UDP-2,3-diacylglucosamine hydrolase: FORC2_3023.
5. UDP-2,3-bis(3-hydroxytetradecanoyl)glucosamine + Lipid X => Lipid A disaccharide. UDP-2,3-bis(3-hydroxytetradecanoyl)glucosamine + Lipid X <=> UDP + Lipid A disaccharide (R04606, EC 2.4.1.182). Catalysed by lipid-A-disaccharide synthase: FORC2_0879.
6. Lipid A disaccharide => 2,3,2'3'-Tetrakis(3-hydroxytetradecanoyl)-D-glucosaminyl-1,6-beta-D-glucosamine 1,4'-bisphosphate. ATP + Lipid A disaccharide <=> ADP + 2,3,2'3'-Tetrakis(3-hydroxytetradecanoyl)-D-glucosaminyl-1,6-beta-D-glucosamine 1,4'-bisphosphate (R04657, EC 2.7.1.130). Catalysed by tetraacyldisaccharide 4'-kinase: FORC2_1573.
7. 2,3,2'3'-Tetrakis(3-hydroxytetradecanoyl)-D-glucosaminyl-1,6-beta-D-glucosamine 1,4'-bisphosphate => 3-Deoxy-D-manno-octulosonyl-lipid IV(A). 2,3,2'3'-Tetrakis(3-hydroxytetradecanoyl)-D-glucosaminyl-1,6-beta-D-glucosamine 1,4'-bisphosphate + CMP-3-deoxy-D-manno-octulosonate <=> 3-Deoxy-D-manno-octulosonyl-lipid IV(A) + CMP (R04658, EC 2.4.99.12). Catalysed by 3-deoxy-D-manno-octulosonic-acid transferase: FORC2_4029.
8. 3-Deoxy-D-manno-octulosonyl-lipid IV(A) => KDO2-lipid IVA. 3-Deoxy-D-manno-octulosonyl-lipid IV(A) + CMP-3-deoxy-D-manno-octulosonate <=> KDO2-lipid IVA + CMP (R05074, EC 2.4.99.13). Catalysed by 3-deoxy-D-manno-octulosonic-acid transferase: FORC2_4029.
9. KDO2-lipid IVA => Lauroyl-KDO2-lipid IV(A). Dodecanoyl-[acyl-carrier protein] + KDO2-lipid IVA <=> Lauroyl-KDO2-lipid IV(A) + Acyl-carrier protein (R05146, EC 2.3.1.241). Catalysed by Kdo2-lipid IVA lauroyltransferase/acyltransferase: FORC2_1644.
10. Lauroyl-KDO2-lipid IV(A) => KDO2-lipid A. Tetradecanoyl-[acp] + Lauroyl-KDO2-lipid IV(A) <=> KDO2-lipid A + Acyl-carrier protein (R05075, EC 2.3.1.243). Catalysed by lauroyl-Kdo2-lipid IVA myristoyltransferase: FORC2_1876.

Further reactions
  1-Dephospho-KDO2-lipid A => 1-PEtN-KDO2-lipid A. Phosphatidylethanolamine + 1-Dephospho-KDO2-lipid A <=> Diacylglycerol + 1-PEtN-KDO2-lipid A (R12202, EC 2.7.8.43). Catalysed by lipid A ethanolaminephosphotransferase: FORC2_2173.
  Undecaprenyl phosphate alpha-L-Ara4N + 2,3,2'3'-Tetrakis(3-hydroxytetradecanoyl)-D-glucosaminyl-1,6-beta-D-glucosamine 1,4'-bisphosphate => Lipid IIA. Undecaprenyl phosphate alpha-L-Ara4N + 2,3,2'3'-Tetrakis(3-hydroxytetradecanoyl)-D-glucosaminyl-1,6-beta-D-glucosamine 1,4'-bisphosphate <=> Lipid IIA + di-trans,poly-cis-Undecaprenyl phosphate (R09773, EC 2.4.2.43). Catalysed by 4-amino-4-deoxy-L-arabinose transferase: FORC2_2211.
  Lipid IIA => Lipid IIB. Palmitoylphosphatidylcholine + Lipid IIA <=> 2-Acyl-sn-glycero-3-phosphocholine + Lipid IIB (R12206, EC 2.3.1.251). Catalysed by lipid IVA palmitoyltransferase: FORC2_1755.
  2,3,2'3'-Tetrakis(3-hydroxytetradecanoyl)-D-glucosaminyl-1,6-beta-D-glucosamine 1,4'-bisphosphate => Lipid IVB. Palmitoylphosphatidylcholine + 2,3,2'3'-Tetrakis(3-hydroxytetradecanoyl)-D-glucosaminyl-1,6-beta-D-glucosamine 1,4'-bisphosphate <=> 2-Acyl-sn-glycero-3-phosphocholine + Lipid IVB (R12187, EC 2.3.1.251). Catalysed by lipid IVA palmitoyltransferase: FORC2_1755.
  Undecaprenyl phosphate alpha-L-Ara4N + Lipid IVB => Lipid IIB. Undecaprenyl phosphate alpha-L-Ara4N + Lipid IVB <=> Lipid IIB + di-trans,poly-cis-Undecaprenyl phosphate (R12207, EC 2.4.2.43). Catalysed by 4-amino-4-deoxy-L-arabinose transferase: FORC2_2211.
  Deacyl-lipid IVA => Deacyl-lipid IVB. Palmitoylphosphatidylcholine + Deacyl-lipid IVA <=> 2-Acyl-sn-glycero-3-phosphocholine + Deacyl-lipid IVB (R12200, EC 2.3.1.251). Catalysed by lipid IVA palmitoyltransferase: FORC2_1755.
  KDO2-lipid IVA => (9Z)-Hexadec-9-enoyl-KDO2-lipid IV(A). Hexadecenoyl-[acyl-carrier protein] + KDO2-lipid IVA <=> (9Z)-Hexadec-9-enoyl-KDO2-lipid IV(A) + Acyl-carrier protein (R10906, EC 2.3.1.242). Catalysed by KDO2-lipid IV(A) palmitoleoyltransferase: FORC2_0357.
  (9Z)-Hexadec-9-enoyl-KDO2-lipid IV(A) => Palmitoleoyl-myristoyl-KDO2-lipid A. Tetradecanoyl-[acp] + (9Z)-Hexadec-9-enoyl-KDO2-lipid IV(A) <=> Palmitoleoyl-myristoyl-KDO2-lipid A + Acyl-carrier protein (R12197, EC 2.3.1.243). Catalysed by lauroyl-Kdo2-lipid IVA myristoyltransferase: FORC2_1876.
  Undecaprenyl phosphate alpha-L-Ara4N + KDO2-lipid A => alpha-Kdo-(2->4)-alpha-Kdo-(2->6)-[4-P-L-Ara4N]-lipid A. KDO2-lipid A + Undecaprenyl phosphate alpha-L-Ara4N <=> alpha-Kdo-(2->4)-alpha-Kdo-(2->6)-[4-P-L-Ara4N]-lipid A + di-trans,poly-cis-Undecaprenyl phosphate (R09781, EC 2.4.2.43). Catalysed by 4-amino-4-deoxy-L-arabinose transferase: FORC2_2211.
  KDO2-lipid A => KDO2-lipid A 1-diphosphate. di-trans,poly-cis-Undecaprenyl diphosphate + KDO2-lipid A <=> di-trans,poly-cis-Undecaprenyl phosphate + KDO2-lipid A 1-diphosphate (R11186, EC 2.7.4.29). Catalysed by Kdo2-lipid A phosphotransferase: FORC2_1471.
  KDO2-lipid A => PEtN-KDO2-lipid A. Phosphatidylethanolamine + KDO2-lipid A <=> 1,2-Diacyl-sn-glycerol + PEtN-KDO2-lipid A (R11204, EC 2.7.8.42). Catalysed by KDO II ethanolaminephosphotransferase: FORC2_0085.
  KDO2-lipid A => KDO2-lipid A 1-(2-aminoethyl diphosphate). Phosphatidylethanolamine + KDO2-lipid A <=> Diacylglycerol + KDO2-lipid A 1-(2-aminoethyl diphosphate) (R11555, EC 2.7.8.43). Catalysed by lipid A ethanolaminephosphotransferase: FORC2_2173.
  KDO2-lipid A 1-(2-aminoethyl diphosphate) => KDO2-lipid A 1,4'-bis(2-aminoethyl diphosphate). Phosphatidylethanolamine + KDO2-lipid A 1-(2-aminoethyl diphosphate) <=> Diacylglycerol + KDO2-lipid A 1,4'-bis(2-aminoethyl diphosphate) (R11557, EC 2.7.8.43). Catalysed by lipid A ethanolaminephosphotransferase: FORC2_2173.
  KDO2-lipid A => (S)-2-Hydroxymyristate-modified lipid A. KDO2-lipid A + 2-Oxoglutarate + Oxygen <=> (S)-2-Hydroxymyristate-modified lipid A + Succinate + CO2 (R12210, EC 1.14.11.-). Catalysed by beta-hydroxylase: FORC2_2601.
  KDO2-lipid A => C16-KDO2-lipid A. Palmitoylphosphatidylcholine + KDO2-lipid A <=> 2-Acyl-sn-glycero-3-phosphocholine + C16-KDO2-lipid A (R12211, EC 2.3.1.251). Catalysed by lipid IVA palmitoyltransferase: FORC2_1755.
  Octadecanoyl-[acyl-carrier protein] + H. pylori KDO2-lipid IVA <=> Stearoyl-KDO2-lipid IVA + Acyl-carrier protein (R12193, EC 2.3.1.-). Catalysed by Kdo2-lipid IVA lauroyltransferase/acyltransferase: FORC2_1644.
  3-Deoxy-D-manno-octulosonyl-lipid IV(A) + CMP-3-deoxy-D-manno-octulosonate <=> Di[3-deoxy-D-manno-octulosonyl]-lipid IV(A) + CMP (R06285, EC 2.4.99.13). Catalysed by 3-deoxy-D-manno-octulosonic-acid transferase: FORC2_4029.

Other genes on the map
  FORC2_4028: ADP-heptose--LPS heptosyltransferase [K02841; EC 2.4.99.23]
  FORC2_4027: ADP-heptose--LPS heptosyltransferase [K02843; EC 2.4.99.24]
  FORC2_3558: lipopolysaccharide biosynthesis protein [K02849; EC 2.4.99.25]

Compounds on the reference map, across all species
UDP-N-acetyl-alpha-D-glucosamine; Acyl-carrier protein; 3-Deoxy-D-manno-octulosonate; Octadecanoyl-[acyl-carrier protein]; CMP-3-deoxy-D-manno-octulosonate; UDP-2,3-bis(3-hydroxytetradecanoyl)glucosamine; UDP-3-O-(3-hydroxytetradecanoyl)-N-acetylglucosamine; Lipid X; 2,3,2'3'-Tetrakis(3-hydroxytetradecanoyl)-D-glucosaminyl-1,6-beta-D-glucosamine 1,4'-bisphosphate; Lipid A disaccharide; Dodecanoyl-[acyl-carrier protein]; Tetradecanoyl-[acp]; UDP-3-O-(3-hydroxytetradecanoyl)-D-glucosamine; 3-Deoxy-D-manno-octulosonyl-lipid IV(A); KDO2-lipid IVA; KDO2-lipid A; Lauroyl-KDO2-lipid IV(A); ADP-L-glycero-beta-D-manno-heptose; Undecaprenyl phosphate alpha-L-Ara4N; 4-O-Phospho-alpha-Kdo-(2->6)-lipid IVA; Lipid IIA; alpha-Kdo-(2->4)-alpha-Kdo-(2->6)-[4-P-L-Ara4N]-lipid A; (9Z)-Hexadec-9-enoyl-KDO2-lipid IV(A); KDO2-lipid A 1-diphosphate; PEtN-KDO2-lipid A; KDO2-lipid A 1-(2-aminoethyl diphosphate); KDO2-lipid A 1,4'-bis(2-aminoethyl diphosphate); Lipid IVB; Deacyl-lipid IVB; Deacyl-lipid IVA; H. pylori KDO2-lipid A; Palmitoleoyl-myristoyl-KDO2-lipid A; 3'-O-Deacylated KDO2-lipid A; C16-KDO2-lipid A; 1-Dephospho-KDO2-lipid A; 1-PEtN-KDO2-lipid A; 1-PEtN-KDO-lipid A; 4'-Dephosphorylated 1-PEtN-KDO-lipid A; H. pylori KDO-lipid A; Stearoyl-KDO2-lipid IVA; Lipid IIB; (S)-2-Hydroxymyristate-modified lipid A; H. pylori KDO2-lipid IVA

Modules complete in this genome
  KDO2-lipid A biosynthesis, Raetz pathway, LpxL-LpxM type (M00060)

Related pathways
  Amino sugar and nucleotide sugar metabolism; Biosynthesis of various nucleotide sugars
